Multi-process regulation > Programmed Cell Death (PCD) system > vacuole-mediated cell death > cysteine protease (XCP)
Panicum hallii, MapMan bin assignment (PLAZA 5.0)

Identifier: 27.2.4.4
Parent bin: Multi-process regulation > Programmed Cell Death (PCD) system > vacuole-mediated cell death

Genes assigned to this bin (2):
- Pahal.1G371000
- Pahal.3G089000
